Organism: Geotalea daltonii FRC-32. Proteins placed by automatic annotation (unreviewed entries).

Member: phosphatidylglycerol--prolipoprotein diacylglyceryl transferase (EC 2.5.1.145). Genes: lgt (Geob_3042, B9M3G4)
  L-cysteinyl-[prolipoprotein] + a 1,2-diacyl-sn-glycero-3-phospho-(1'-sn-glycerol) = an S-1,2-diacyl-sn-glyceryl-L-cysteinyl-[prolipoprotein] + sn-glycerol 1-phosphate + H(+) [RHEA:56712]

Pathway: lipoprotein biosynthesis (diacylglyceryl transfer) (protein modification) in Geotalea daltonii FRC-32.
